Photosynthesis > photophosphorylation > photosystem II > PS-II complex > component PsbK
Lotus japonicus, MapMan bin assignment (PLAZA 5.0)

Identifier: 1.1.1.2.5
Parent bin: Photosynthesis > photophosphorylation > photosystem II > PS-II complex

Genes assigned to this bin (1):
- LjContig00318g0024148
